Organism: Manihot esculenta
Source: MapMan bin assignment (MapMan store resource 540)

Genes assigned to this bin (1):
- LOC110609453 (general transcription and DNA repair factor IIH helicase subunit XPB1)

MapMan bin: DNA damage response > nucleotide excision repair (NER) > multi-functional TFIIh complex > core module > subunit SSL2/XPB
Identifier: 14.6.3.2.3
Parent bin: DNA damage response > nucleotide excision repair (NER) > multi-functional TFIIh complex > core module
